C5-Branched dibasic acid metabolism in Burkholderia phenoliruptrix BR3459a
Subsystem of Path2Models BMID000000142767, a genome-scale metabolic model of Burkholderia phenoliruptrix BR3459a. It holds 6 reactions and 16 genes.
The model assigns no subsystems; reactions are grouped by the KEGG pathway of their KEGG reaction, so a group may be only a fragment of its pathway. Arrows are two-way because the pipeline did not curate directions.

- H2O + citraconate(2-) <=> D-erythro-3-methylmalate(2-) in the intracellular. R03898 (EC 4.2.1.35), encoded by BUPH_01464 or BUPH_01465 or BUPH_05501 or BUPH_05502.
- NADH(2-) + CO(2) + 2-oxobutanoate <=> D-erythro-3-methylmalate(2-) + NAD(+) in the intracellular. (2R,3S)-3-methylmalate:NAD+ oxidoreductase (EC 1.1.1.85, 1.1.1.n5), encoded by BUPH_01466.
- H2O + citraconate(2-) <=> D-citramalate(2-) in the intracellular. (R)-2-Methylmalate hydro-lyase (EC 4.2.1.35), encoded by BUPH_01464 or BUPH_01465 or BUPH_05501 or BUPH_05502.
- H(+) + 2 pyruvate <=> CO(2) + 2-acetyllactate in the intracellular. pyruvate:pyruvate acetaldehydetransferase (decarboxylating) (EC 2.2.1.6, 4.1.3.18), encoded by BUPH_03829 or BUPH_04922 or BUPH_05173 or BUPH_05174 or BUPH_05229 or BUPH_05899 or BUPH_08256 or BUPH_08504.
- 2 pyruvate <=> 4-hydroxy-4-methyl-2-oxoglutarate(2-) in the intracellular. 4-hydroxy-4-methyl-2-oxoglutarate pyruvate-lyase (pyruvate-forming) (EC 4.1.3.17), encoded by BUPH_02690.
- CoA + itaconate(2-) + ATP <=> itaconyl-CoA(5-) + ADP + phosphate in the intracellular. Itaconate:CoA ligase (ADP-forming) (EC 6.2.1.5), encoded by BUPH_03466 or BUPH_03467.